# Phytohormone action > abscisic acid > perception and signalling > regulatory protein *(OSML)

Organism: Solanum tuberosum
Source: MapMan bin assignment (Mercator4 v7, UniTato)

Genes assigned to this bin (2):
- Soltu.DM.01G043240
- Soltu.DM.11G010770

Identifier: 10.1.2.3
Parent bin: Phytohormone action > abscisic acid > perception and signalling
